D-glycero-D-manno-heptose 7-phosphate biosynthesis in Proteus myxofaciens ATCC 19692

Class: Carbohydrate biosynthesis. Proteins placed by automatic annotation (unreviewed entries).

Sub-pathway: D-glycero-alpha-D-manno-heptose 7-phosphate and D-glycero-beta-D-manno-heptose 7-phosphate from sedoheptulose 7-phosphate
Step 1 of 1: D-sedoheptulose-7-phosphate isomerase (EC 5.3.1.28). Genes: gmhA (M983_2480, A0A198FII0)
  2 D-sedoheptulose 7-phosphate = D-glycero-alpha-D-manno-heptose 7-phosphate + D-glycero-beta-D-manno-heptose 7-phosphate [RHEA:27489]
